A KEGG organism pathway
Organism: Acinetobacter tandoii (Prokaryotes > Bacteria > other Gammaproteobacteria > Acinetobacter)
The steps and any description are KEGG's general ones. This genome's genes are matched to them by orthology.

Reactions
Urea => CO2. Urea + H2O <=> CO2 + 2 Ammonia (R00131, EC 3.5.1.5). Catalysed by urease subunit alpha: ureC (FM020_06520); urease subunit beta: FM020_06515; urease subunit gamma: ureA (FM020_06510).
Urea => Urea-1-carboxylate. ATP + Urea + HCO3- <=> ADP + Orthophosphate + Urea-1-carboxylate (R00774, EC 6.3.4.6). Catalysed by urea/guanidine carboxylase: uca (FM020_09850).
Urea-1-carboxylate => CO2. Urea-1-carboxylate + H2O <=> 2 CO2 + 2 Ammonia (R00005, EC 3.5.1.54). Catalysed by allophanate hydrolase: atzF (FM020_04245).
Urea => HCO3-. Urea + 2 H2O <=> HCO3- + 2 Ammonia (R13420, EC 3.5.1.5). Catalysed by urease subunit alpha: ureC; urease subunit beta: FM020_06515; urease subunit gamma: ureA.
ATP + Guanidine + HCO3- <=> ADP + Orthophosphate + Carboxyguanidine (R13626, EC 6.3.4.26). Catalysed by urea/guanidine carboxylase: uca.

Name of this pathway: Atrazine degradation - Acinetobacter tandoii
KEGG pathway atn00791
Class: Metabolism > Xenobiotics biodegradation and metabolism
